Carbohydrate-active enzymes of one genome, by CAZy family (locus or protein name [GenBank protein]).
Glycoside Hydrolases (GH) in 2 proteins; Carbohydrate-Binding Modules (CBM) in 1 proteins

GH24 (1): M2K_0529 [XLV08199.1]
CBM50+GH24 (1): M2K_0586 [XLV08256.1]

The entry described above is Escherichia phage SHEFM2K Viruses..